UMP biosynthesis via salvage pathway in Lentzea guizhouensis

Class: Pyrimidine metabolism. Proteins placed by automatic annotation (unreviewed entries).

Sub-pathway: UMP from uracil
Step 1 of 1: uracil phosphoribosyltransferase (EC 2.4.2.9). Genes: upp (BBK82_18710, A0A1B2HJA2)
  UMP + diphosphate = 5-phospho-alpha-D-ribose 1-diphosphate + uracil [RHEA:13017]
